Isopentenyl diphosphate biosynthesis via DXP pathway in Ilyobacter polytropus DSM 2926

Class: Isoprenoid biosynthesis. Proteins placed by automatic annotation (unreviewed entries).

Sub-pathway: isopentenyl diphosphate from 1-deoxy-D-xylulose 5-phosphate
Step 1 of 6: 1-deoxy-D-xylulose-5-phosphate reductoisomerase (EC 1.1.1.267). Genes: dxr (Ilyop_1772, E3H8Y9)
  2-C-methyl-D-erythritol 4-phosphate + NADP(+) = 1-deoxy-D-xylulose 5-phosphate + NADPH + H(+) [RHEA:13717]
Step 2 of 6: 2-C-methyl-D-erythritol 4-phosphate cytidylyltransferase (EC 2.7.7.60). Genes: ispD (Ilyop_1844, E3H9T6)
  2-C-methyl-D-erythritol 4-phosphate + CTP + H(+) = 4-CDP-2-C-methyl-D-erythritol + diphosphate [RHEA:13429]
Step 3 of 6: 4-(cytidine 5'-diphospho)-2-C-methyl-D-erythritol kinase (EC 2.7.1.148). Genes: ispE (Ilyop_1898, E3HAD9)
  4-CDP-2-C-methyl-D-erythritol + ATP = 4-CDP-2-C-methyl-D-erythritol 2-phosphate + ADP + H(+) [RHEA:18437]
Step 4 of 6: 2-C-methyl-D-erythritol 2,4-cyclodiphosphate synthase (EC 4.6.1.12). Genes: ispF (Ilyop_1818, E3H9R0)
  4-CDP-2-C-methyl-D-erythritol 2-phosphate = 2-C-methyl-D-erythritol 2,4-cyclic diphosphate + CMP [RHEA:23864]
Step 5 of 6: (E)-4-hydroxy-3-methylbut-2-enyl-diphosphate synthase (flavodoxin) (EC 1.17.7.3). Genes: ispG (Ilyop_1449, E3HAP2)
  (2E)-4-hydroxy-3-methylbut-2-enyl diphosphate + oxidized [flavodoxin] + H2O + 2 H(+) = 2-C-methyl-D-erythritol 2,4-cyclic diphosphate + reduced [flavodoxin] [RHEA:43604]
Step 6 of 6: 4-hydroxy-3-methylbut-2-enyl diphosphate reductase (EC 1.17.7.4). Genes: ispH (Ilyop_1735, E3HAA1)
  isopentenyl diphosphate + 2 oxidized [2Fe-2S]-[ferredoxin] + H2O = (2E)-4-hydroxy-3-methylbut-2-enyl diphosphate + 2 reduced [2Fe-2S]-[ferredoxin] + 2 H(+) [RHEA:24488]
  dimethylallyl diphosphate + 2 oxidized [2Fe-2S]-[ferredoxin] + H2O = (2E)-4-hydroxy-3-methylbut-2-enyl diphosphate + 2 reduced [2Fe-2S]-[ferredoxin] + 2 H(+) [RHEA:24825]
